Lipid phosphate phosphohydrolase 2 (Phospholipid phosphatase 2, PLPP2, UniProt Q2HJ61)

Organism: Bos taurus
EC: 3.1.3.4
Copies in the complex: 2

Function
Catalyzes the conversion of phosphatidic acid (PA) to diacylglycerol (DG). In addition it hydrolyzes lysophosphatidic acid (LPA), ceramide-1-phosphate (C-1-P) and sphingosine-1-phosphate (S-1-P) (By similarity).

Reactions catalysed
PA(16:0/16:0) => DG(16:0/16:0/0:0) + Phosphate